# Arginine biosynthesis - Crateriforma conspicua
KEGG pathway ccop00220
Organism: Crateriforma conspicua (Prokaryotes > Bacteria > Planctomycetota > Crateriforma)
Derived from the reference map by orthology, which does not show that the pathway is active here.
Class: Metabolism > Amino acid metabolism

Ornithine biosynthesis, glutamate => ornithine (module M00028, complete in this genome)
Step 1: L-Glutamate => N-Acetyl-L-glutamate. Acetyl-CoA + L-Glutamate <=> CoA + N-Acetyl-L-glutamate (R00259, EC 2.3.1.1). Catalysed by amino-acid N-acetyltransferase: argA (Mal65_28400); glutamate N-acetyltransferase / amino-acid N-acetyltransferase: argJ (Mal65_21050).
Step 2: N-Acetyl-L-glutamate => N-Acetyl-L-glutamate 5-phosphate. ATP + N-Acetyl-L-glutamate <=> ADP + N-Acetyl-L-glutamate 5-phosphate (R02649, EC 2.7.2.8). Catalysed by acetylglutamate kinase: argB (Mal65_20690).
Step 3: N-Acetyl-L-glutamate 5-phosphate => N-Acetyl-L-glutamate 5-semialdehyde. N-Acetyl-L-glutamate 5-semialdehyde + Orthophosphate + NADP+ <=> N-Acetyl-L-glutamate 5-phosphate + NADPH + H+ (R03443, EC 1.2.1.38). Catalysed by N-acetyl-gamma-glutamyl-phosphate reductase: argC (Mal65_35030).
Step 4: N-Acetyl-L-glutamate 5-semialdehyde => N-Acetylornithine. N-Acetylornithine + 2-Oxoglutarate <=> N-Acetyl-L-glutamate 5-semialdehyde + L-Glutamate (R02283, EC 2.6.1.11). Catalysed by acetylornithine/N-succinyldiaminopimelate aminotransferase: argD_2 (Mal65_20700).
Step 5: N-Acetylornithine => L-Ornithine. N-Acetylornithine + H2O <=> Acetate + L-Ornithine (R00669, EC 3.5.1.16). Catalysed by acetylornithine deacetylase: argE (Mal65_07040). Alternatively: N-Acetylornithine + L-Glutamate <=> L-Ornithine + N-Acetyl-L-glutamate (R02282, EC 2.3.1.35). Catalysed by glutamate N-acetyltransferase / amino-acid N-acetyltransferase: argJ.

Arginine biosynthesis, ornithine => arginine (module M00844, complete in this genome)
Step 1: Carbamoyl phosphate + L-Ornithine => L-Citrulline. Carbamoyl phosphate + L-Ornithine <=> Orthophosphate + L-Citrulline (R01398, EC 2.1.3.3). Catalysed by ornithine carbamoyltransferase: argF (Mal65_20710).
Step 2: L-Citrulline + L-Aspartate => N-(L-Arginino)succinate. ATP + L-Citrulline + L-Aspartate <=> AMP + Diphosphate + N-(L-Arginino)succinate (R01954, EC 6.3.4.5). Catalysed by argininosuccinate synthase: argG (Mal65_46550).
Step 3: N-(L-Arginino)succinate => L-Arginine + Fumarate. N-(L-Arginino)succinate <=> Fumarate + L-Arginine (R01086, EC 4.3.2.1). Catalysed by argininosuccinate lyase: Mal65_53020.

Ornithine-ammonia cycle (module M00978, partly present)
Step 1: Ammonia => L-Glutamine. ATP + L-Glutamate + Ammonia <=> ADP + Orthophosphate + L-Glutamine (R00253, EC 6.3.1.2). Catalysed by glutamine synthetase: glnII (Mal65_00840).
Step 2: L-Glutamine => Carbamoyl phosphate. 2 ATP + L-Glutamine + HCO3- + H2O <=> 2 ADP + Orthophosphate + L-Glutamate + Carbamoyl phosphate (R00575, EC 6.3.5.5). Catalysed by carbamoyl-phosphate synthase large subunit: carB (Mal65_01480); carbamoyl-phosphate synthase small subunit: carA (Mal65_09250).
Step 3: Carbamoyl phosphate => L-Citrulline. Reaction R01398 (argF), as in step 1 of module M00844.
Step 4: L-Citrulline => N-(L-Arginino)succinate. Reaction R01954 (argG), as in step 2 of module M00844.
Step 5: N-(L-Arginino)succinate => L-Arginine. Reaction R01086 (Mal65_53020), as in step 3 of module M00844.
Step 6: L-Arginine => CO2 + Ammonia. Reaction R13308. No gene is listed for this step.

Further reactions
- N-Acetyl-L-citrulline => L-Citrulline. N-Acetyl-L-citrulline + H2O <=> Acetate + L-Citrulline (R09107, EC 3.5.1.16). Catalysed by acetylornithine deacetylase: argE.
- L-Glutamate <=> Ammonia. L-Glutamate + NAD+ + H2O <=> 2-Oxoglutarate + Ammonia + NADH + H+ (R00243, EC 1.4.1.3). Catalysed by glutamate dehydrogenase (NAD(P)+): gdhA (Mal65_52940).
- L-Glutamate <=> Ammonia. L-Glutamate + NADP+ + H2O <=> 2-Oxoglutarate + Ammonia + NADPH + H+ (R00248, EC 1.4.1.3). Catalysed by glutamate dehydrogenase (NAD(P)+): gdhA.
- L-Glutamine => Ammonia. L-Glutamine + H2O <=> L-Glutamate + Ammonia (R00256, EC 3.5.1.2, 6.3.5.5). Catalysed by carbamoyl-phosphate synthase large subunit: carB; carbamoyl-phosphate synthase small subunit: carA; phosphoribosylformylglycinamidine synthase subunit PurQ / glutaminase: purQ (Mal65_47690).
- 2-Oxoglutarate => L-Glutamate. L-Aspartate + 2-Oxoglutarate <=> Oxaloacetate + L-Glutamate (R00355, EC 2.6.1.1). Catalysed by aspartate aminotransferase: Mal65_26450.

Modules complete in this genome
- Ornithine biosynthesis, glutamate => ornithine (M00028)
- Arginine biosynthesis, ornithine => arginine (M00844)
